Butanoate metabolism - Acutalibacter muris
KEGG pathway amur00650
Organism: Acutalibacter muris (Prokaryotes > Bacteria > Clostridia > Acutalibacter)
Derived from the reference map by orthology, which does not show that the pathway is active here.
Class: Metabolism > Carbohydrate metabolism

[Reactions]
- Pyruvate => (S)-2-Acetolactate. (S)-2-Acetolactate + CO2 <=> 2 Pyruvate (R00226, EC 2.2.1.6). Catalysed by acetolactate synthase I/II/III large subunit: ADH66_04595, ADH66_10125; acetolactate synthase I/III small subunit: ADH66_04590, ADH66_10120.
- Pyruvate => Acetyl-CoA. 2 Reduced ferredoxin + Acetyl-CoA + CO2 + 2 H+ <=> 2 Oxidized ferredoxin + Pyruvate + CoA (R01196, EC 1.2.7.1, 1.2.7.11). Catalysed by 2-oxoglutarate/2-oxoacid ferredoxin oxidoreductase subunit alpha: ADH66_06680; 2-oxoglutarate/2-oxoacid ferredoxin oxidoreductase subunit beta: ADH66_06685; pyruvate-ferredoxin/flavodoxin oxidoreductase: ADH66_08495.
- Butanal => Butanoyl-CoA. Butanal + CoA + NAD+ <=> Butanoyl-CoA + NADH + H+ (R01172, EC 1.2.1.10). Catalysed by acetaldehyde dehydrogenase / alcohol dehydrogenase: ADH66_04705.
- Glutaconyl-1-CoA => Crotonoyl-CoA. Glutaconyl-1-CoA <=> Crotonoyl-CoA + CO2 (R03028, EC 1.3.8.6, 7.2.4.5). Catalysed by carboxybiotin decarboxylase: ADH66_02200; glutaconyl-CoA/methylmalonyl-CoA decarboxylase subunit gamma: ADH66_02205.
